RNA processing > RNA modification > adenosine deamination > TAD2-TAD3 tRNA adenosine deaminase complex > component TAD2
Tripterygium wilfordii, MapMan bin assignment (PLAZA 5.0)

Identifier: 16.5.1.2.1
Parent bin: RNA processing > RNA modification > adenosine deamination > TAD2-TAD3 tRNA adenosine deaminase complex

Genes assigned to this bin (2):
- TWI34G0584
- TWI63G0052
